Protoporphyrin-IX biosynthesis in Flexivirga caeni

Class: Porphyrin-containing compound metabolism. Proteins placed by automatic annotation (unreviewed entries).

Sub-pathway: 5-aminolevulinate from L-glutamyl-tRNA(Glu)
Step 1 of 2: glutamyl-tRNA reductase (EC 1.2.1.70). Genes: hemA (EFY87_00520, A0A3M9MIZ1)
  (S)-4-amino-5-oxopentanoate + tRNA(Glu) + NADP(+) = L-glutamyl-tRNA(Glu) + NADPH + H(+) [RHEA:12344]
Step 2 of 2: glutamate-1-semialdehyde 2,1-aminomutase (EC 5.4.3.8). Genes: hemL (EFY87_00490, A0A3M9MHX3)
  (S)-4-amino-5-oxopentanoate = 5-aminolevulinate [RHEA:14265]

Sub-pathway: coproporphyrinogen-III from 5-aminolevulinate
Step 1 of 4: porphobilinogen synthase (EC 4.2.1.24). Genes: hemB (EFY87_00505, A0A3M9MLE7)
  2 5-aminolevulinate = porphobilinogen + 2 H2O + H(+) [RHEA:24064]
Step 4 of 4: uroporphyrinogen decarboxylase (EC 4.1.1.37). Genes: hemE (EFY87_17750, A0A3M9LYM3)
  uroporphyrinogen III + 4 H(+) = coproporphyrinogen III + 4 CO2 [RHEA:19865]
